BnaC02g03330D targets
Brassica napus, PlantRegMap

Method: promoter motif matches that lie in conserved elements or pass the FunTFBS conservation filter

Targets with a functional binding site (FunTFBS) (244):
BnaA01g02030D, BnaA01g02220D, BnaA01g05370D, BNAA01G05930D, BnaA01g07840D, BnaA01g09430D, BnaA01g11810D, BNAA01G11820D, BnaA01g14320D, BnaA01g17190D, BnaA01g17360D, BnaA01g19190D, BnaA01g26470D, BnaA02g00790D, BnaA02g02320D, BnaA02g02470D, BnaA02g21300D, BnaA02g28980D, BnaA02g32600D, BnaA03g00800D, BnaA03g01000D, BnaA03g02860D, BnaA03g14030D, BNAA03G18130D, BnaA03g23880D,
BnaA03g27620D, BnaA03g28140D, BnaA03g28170D, BnaA03g31260D, BnaA03g31270D, BnaA03g32570D, BnaA03g33810D, BnaA03g41240D, BnaA03g41980D, BnaA03g44530D, BnaA03g45060D, BnaA03g46930D, BnaA03g51420D, BnaA03g52470D, BnaA03g52480D, BnaA04g01230D, BnaA04g01820D, BnaA04g08200D, BnaA04g08940D, BnaA04g09620D, BnaA04g11010D, BnaA04g12740D, BnaA04g19340D, BnaA04g21350D, BnaA05g02510D,
BnaA05g02640D, BnaA05g02650D, BnaA05g07150D, BnaA05g10900D, BnaA05g11930D, BnaA05g15280D, BnaA05g30060D, BnaA05g31310D, BnaA05g32450D, BnaA05g33310D, BnaA05g34080D, BnaA05g37410D, BnaA06g01670D, BnaA06g06540D, BnaA06g07500D, BnaA06g09270D, BnaA06g10770D, BnaA06g14160D, BnaA06g20620D, BnaA06g21390D, BnaA06g21720D, BnaA06g23140D, BnaA06g25070D, BnaA06g31930D, BnaA06g33630D,
BnaA06g35070D, BnaA06g39590D, BnaA07g00960D, BnaA07g05630D, BnaA07g10260D, BnaA07g17350D, BnaA07g18770D, BnaA07g20770D, BnaA07g25830D, BnaA07g27410D, BnaA07g29000D, BnaA07g29410D, BnaA07g31860D, BnaA08g02150D, BnaA08g07090D, BnaA08g07980D, BnaA08g11770D, BnaA08g16700D, BnaA08g17540D, BnaA08g24600D, BnaA08g27060D, BnaA09g03100D, BnaA09g03260D, BnaA09g04390D, BnaA09g10190D,
BnaA09g10950D, BnaA09g15100D, BnaA09g25680D, BnaA09g30830D, BnaA09g40670D, BnaA09g41400D, BnaA10g02150D, BnaA10g03740D, BnaA10g15120D, BnaA10g15360D, BnaA10g26310D, BNAANNG10680D, BNAANNG11120D, BnaAnng15350D, BnaAnng36400D, BnaAnng38210D, BnaAnng41360D, BnaC01g00340D, BnaC01g03170D, BnaC01g06190D, BnaC01g06760D, BNAC01G07190D, BnaC01g07540D, BnaC01g08350D, BnaC01g13380D,
BnaC01g13390D, BnaC01g16640D, BnaC01g16810D, BnaC01g17600D, BnaC01g22400D, BnaC01g40250D, BnaC02g05780D, BnaC02g10840D, BnaC02g12450D, BnaC02g16640D, BnaC02g18220D, BnaC02g37020D, BnaC02g40420D, BnaC03g01110D, BnaC03g04200D, BnaC03g04220D, BnaC03g06580D, BNAC03G06590D, BnaC03g12440D, BnaC03g16740D, BnaC03g16990D, BnaC03g32640D, BnaC03g36600D, BnaC03g36610D, BnaC03g46030D,
BnaC03g48480D, BnaC03g48540D, BnaC03g48950D, BnaC03g53500D, BnaC03g59970D, BnaC03g60390D, BnaC03g64010D, BnaC03g66580D, BnaC03g69470D, BNAC03G73700D, BNAC04G08430D, BnaC04g14260D, BnaC04g18880D, BnaC04g22100D, BnaC04g23810D, BnaC04g30360D, BnaC04g31200D, BnaC04g35950D, BnaC04g41050D, BnaC04g45070D, BnaC04g46890D, BnaC05g00960D, BnaC05g01880D, BnaC05g08950D, BnaC05g09380D,
BnaC05g16310D, BnaC05g17590D, BnaC05g25230D, BnaC05g40500D, BnaC05g42540D, BnaC05g45840D, BnaC05g47490D, BnaC05g48530D, BnaC05g48620D, BnaC05g52260D, BnaC06g07320D, BnaC06g16350D, BNAC06G17820D, BnaC06g24420D, BnaC06g28100D, BnaC06g29540D, BnaC06g32100D, BnaC06g34290D, BnaC06g35730D, BnaC07g01380D, BnaC07g07190D, BnaC07g13460D, BnaC07g16030D, BnaC07g24810D, BnaC07g27030D,
BnaC07g32130D, BnaC07g32510D, BnaC07g33090D, BnaC07g39100D, BnaC07g41730D, BnaC07g42580D, BnaC07g51110D, BnaC08g14910D, BnaC08g15730D, BnaC08g21910D, BnaC08g22510D, BnaC08g22630D, BnaC08g37510D, BnaC08g37620D, BnaC08g39100D, BnaC08g40000D, BnaC08g46420D, BnaC08g49610D, BnaC09g01270D, BnaC09g03810D, BnaC09g11230D, BnaC09g18220D, BnaC09g31650D, BnaC09g32700D, BnaC09g33820D,
BnaC09g37470D, BnaC09g37840D, BnaC09g38980D, BnaC09g51440D, BnaCnng05980D, BNACNNG09480D, BnaCnng11180D, BnaCnng20900D, BnaCnng31860D, BnaCnng32890D, BNACNNG38770D, BNACNNG40280D, BnaCnng51960D, BnaCnng52260D, BnaCnng53100D, BnaCnng54500D, BnaUnng04230D, BnaUnng04560D, BnaUnng04570D
